Protein biosynthesis > ribosome biogenesis > large ribosomal subunit (LSU)
Chenopodium quinoa, MapMan bin assignment (PLAZA 5.0)

Identifier: 17.1.2
Parent bin: Protein biosynthesis > ribosome biogenesis
Child terms with annotated genes: Protein biosynthesis > ribosome biogenesis > large ribosomal subunit (LSU) > LSU proteome (184); Protein biosynthesis > ribosome biogenesis > large ribosomal subunit (LSU) > LSU processome (82)

Protein biosynthesis > ribosome biogenesis > large ribosomal subunit (LSU) > LSU proteome (184):
LOC110699331, AUR62040437, LOC110721564, LOC110712383, LOC110734498, AUR62039998, LOC110712382, AUR62009367, AUR62012748, LOC110729709, LOC110721614, LOC110709319, LOC110698116, AUR62031787, AUR62014254, AUR62028775, LOC110699708, LOC110736829, LOC110699253, AUR62005033, LOC110736816, LOC110728004, LOC110713149, LOC110701258, LOC110706979,
LOC110696290, LOC110700247, LOC110737829, AUR62033036, LOC110690290, AUR62010739, LOC110699599, LOC110727939, AUR62024078, AUR62015959, LOC110738150, LOC110727064, AUR62025353, LOC110692304, LOC110734231, LOC110711835, AUR62030870, LOC110714856, LOC110711678, LOC110730337, AUR62029634, LOC110693626, LOC110704152, AUR62012226, LOC110732975,
LOC110721876, AUR62040781, AUR62008685, AUR62012080, LOC110705362, AUR62010736, LOC110687634, LOC110717063, LOC110730545, LOC110714075, AUR62005225, LOC110711870, AUR62002354, LOC110728790, LOC110684168, AUR62044270, AUR62004559, LOC110730987, AUR62018034, LOC110689764, LOC110737012, LOC110717830, LOC110740245, LOC110688522, AUR62028575,
AUR62007622, AUR62036834, AUR62008373, AUR62042607, AUR62026626, AUR62022675, LOC110696549, LOC110726458, LOC110720479, AUR62040759, LOC110701065, LOC110739077, LOC110727502, LOC110715848, AUR62038313, LOC110692923, LOC110707300, LOC110735473, AUR62039092, LOC110710178, LOC110688828, AUR62005237, LOC110739186, LOC110736394, LOC110721563,
LOC110690317, AUR62033496, LOC110689789, LOC110689822, LOC110712497, AUR62017949, LOC110684622, AUR62012303, LOC110721873, AUR62043357, LOC110731302, AUR62021346, AUR62025925, AUR62029620, LOC110715952, LOC110697674, AUR62023048, LOC110683499, LOC110730986, AUR62023027, AUR62010737, AUR62006210, LOC110692805, LOC110698762, AUR62010740,
LOC110720477, AUR62013411, LOC110696558, LOC110728100, LOC110728784, AUR62042000, LOC110728787, LOC110728581, AUR62015098, AUR62010296, LOC110699579, AUR62012190, AUR62028544, LOC110729642, LOC110738873, LOC110682057, AUR62027027, LOC110705894, LOC110701932, LOC110732682, LOC110689409, LOC110710837, AUR62024463, LOC110703361, AUR62000488,
LOC110700940, LOC110689118, AUR62024337, LOC110705526, AUR62020111, LOC110699217, AUR62016174, LOC110699053, LOC110688230, LOC110721877, LOC110740291, LOC110734045, AUR62012194, LOC110689192, LOC110689720, LOC110732979, AUR62017178, LOC110700591, LOC110682547, LOC110682431, AUR62009759, LOC110735488, LOC110715780, AUR62028336, LOC110737273,
AUR62042746, AUR62012455, AUR62006159, LOC110721093, AUR62014930, LOC110732983, LOC110684281, AUR62036500, LOC110734559

Protein biosynthesis > ribosome biogenesis > large ribosomal subunit (LSU) > LSU processome (82):
AUR62006124 AUR62035665 LOC110720497 LOC110714078 LOC110705349 AUR62030474 LOC110688173 AUR62000393 LOC110683560 LOC110717402 LOC110683723 LOC110731881 LOC110689297 LOC110682114 AUR62029644 AUR62015502 AUR62020200 LOC110696772 AUR62036041 LOC110688042 LOC110707045 LOC110684424 LOC110688118 AUR62025092 AUR62042508
AUR62030745 AUR62033145 AUR62034729 AUR62018007 AUR62020111 LOC110716808 LOC110727350 LOC110684138 LOC110725654 AUR62012335 AUR62001583 LOC110727962 AUR62008650 AUR62003266 LOC110721541 AUR62023088 LOC110712024 LOC110699370 LOC110710145 LOC110727862 LOC110714930 AUR62010754 AUR62026892 AUR62039750 LOC110730919
LOC110710200 LOC110712811 AUR62039964 AUR62036383 LOC110688246 LOC110734737 AUR62014947 AUR62040779 LOC110690750 LOC110722602 LOC110730909 LOC110683305 LOC110725213 AUR62025079 AUR62011120 LOC110728079 AUR62025903 LOC110689769 LOC110692489 LOC110704775 AUR62025094 AUR62009405 LOC110713008 LOC110705170 LOC110739230
LOC110683480 LOC110714335 AUR62027202 LOC110711669 LOC110701173 LOC110684354 AUR62010443
